One subsystem of AGORA2 Pseudomonas aeruginosa 2 1 26, a genome-scale metabolic model of Pseudomonas aeruginosa 2 1 26, version 2.01: 12 reactions and 20 genes.
Reactions are grouped by the subsystem they have in other AGORA2 strains.

reaction | equation | compartment | EC | gene rule | PMID
2-Oxo-2,5-dihydrofuran-5-acetate delta3-delat2-isomerase | Muconolactone ⇌ 5-Oxo-4,5-dihydrofuran-2-acetate | cytoplasm | 5.3.3.4 | HMPREF1030_RS16360 | -
3-oxoadipate enol-lactone hydrolase | 5-Oxo-4,5-dihydrofuran-2-acetate + H2O → 3-Oxoadipate + H+ | cytoplasm | 3.1.1.24 | HMPREF1030_RS25575 or HMPREF1030_RS24330 | -
3-oxoadipate CoA-transferase | 3-Oxoadipate + Succinyl-CoA → 3-Oxoadipyl-CoA + Succinate | cytoplasm | 2.8.3.6 | HMPREF1030_RS24305 or HMPREF1030_RS29860 or HMPREF1030_RS24310 or HMPREF1030_RS29855 | -
3-oxoadipyl-CoA thiolase | CoA + 3-Oxoadipyl-CoA → Acetyl-CoA + Succinyl-CoA | cytoplasm | 2.3.1.174 | HMPREF1030_RS24315 | -
4-hydroxybenzoate,NADH:oxygen oxidoreductase (3-hydroxylating) | 4-hydroxybenzoate + H+ + NADPH + O2 → Protocatechuate + H2O + NADP+ | cytoplasm | 1.14.13.2, 1.14.13.33 | HMPREF1030_RS24410 | -
protocatechuate 3,4-dioxygenase | Protocatechuate + O2 → 3-Carboxy-cis,cis-muconate + 2 H+ | cytoplasm | 1.13.11.3 | HMPREF1030_RS23965 or HMPREF1030_RS23960 | -
2-Carboxy-2,5-dihydro-5-oxofuran-2-acetate lyase (decyclizing) | 2-Carboxy-2,5-dihydro-5-oxofuran-2-acetate ⇌ 3-Carboxy-cis,cis-muconate + H+ | cytoplasm | 5.5.1.2 | HMPREF1030_RS24325 | -
benzoate 1,2-dioxygenase | benzoate + H+ + NADH + O2 → cis-1,2-dihydroxycyclohexa-3,5-diene-1-carboxylate + NAD+ | cytoplasm | 1.14.12.10 | HMPREF1030_RS16320 or HMPREF1030_RS16315 or HMPREF1030_RS16345 or HMPREF1030_RS16325 | -
1,2-dihydrodihydroxybenzoate dehydrogenase | cis-1,2-dihydroxycyclohexa-3,5-diene-1-carboxylate + NAD+ → Catechol + CO2 + H+ + NADH | cytoplasm | 1.3.1.25 | HMPREF1030_RS16330 | -
catechol 1,2-dioxygenase | Catechol + O2 → cis,cis-Muconate + H+ | cytoplasm | 1.13.11.1 | HMPREF1030_RS16365 | -
Benzoate 1,2-dioxygenase, NADP | benzoate + H+ + NADPH + O2 → cis-1,2-dihydroxycyclohexa-3,5-diene-1-carboxylate + NADP+ | cytoplasm | 1.14.12.10 | HMPREF1030_RS16320 or HMPREF1030_RS16345 or HMPREF1030_RS16315 | -
4-carboxymuconolactone decarboxylase | 2-Carboxy-2,5-dihydro-5-oxofuran-2-acetate + H+ → 5-Oxo-4,5-dihydrofuran-2-acetate + CO2 | cytoplasm | 4.1.1.44 | HMPREF1030_RS24335 or HMPREF1030_RS31760 | -

Genes: HMPREF1030_RS16360, HMPREF1030_RS23965, HMPREF1030_RS23960, HMPREF1030_RS24305, HMPREF1030_RS29860, HMPREF1030_RS24310, HMPREF1030_RS29855, HMPREF1030_RS24315, HMPREF1030_RS24410, HMPREF1030_RS16320, HMPREF1030_RS16315, HMPREF1030_RS16345, HMPREF1030_RS16325, HMPREF1030_RS16330, HMPREF1030_RS16365, HMPREF1030_RS24335, HMPREF1030_RS31760, HMPREF1030_RS25575, HMPREF1030_RS24330, HMPREF1030_RS24325

Subsystem: Benzoate degradation